One subsystem of EMBL GEMs Xylella fastidiosa 9a5c, a genome-scale metabolic model of Xylella fastidiosa 9a5c: 7 reactions and 2 genes.
The model file names no subsystems; reactions are grouped by the subsystem or pathway that their identifiers have in BiGG, VMH, KEGG or MetaCyc, so a group may be only a fragment of its pathway.

1. 4-hydroxybenzoate--coenzyme A ligase, EC 6.2.1.27
   4-Hydroxybenzoate + ATP + CoA => AMP + Diphosphate + 4 hydroxybenoyl CoA  (cytosol)
   Genes: WP_038200777.1

2. Succinyl:4-hydroxybenzoate CoA transferase
   4-Hydroxybenzoate + Succinyl-CoA <=> Succinate + 4 hydroxybenoyl CoA  (cytosol)
   Genes: WP_010892593.1

3. Succinyl:benzoate CoA transferase
   4 H+ + Succinyl-CoA + Benzoate <=> Succinate + Benzoyl-CoA  (cytosol)
   Genes: WP_010892593.1

4. Benzoylsuccinyl-CoA thiolase
   CoA + 4 H+ + O-Succinylbenzoyl-CoA <=> Succinyl-CoA + Benzoyl-CoA  (cytosol)

5. Benzyl alcohol dehydrogenase, EC 1.1.1.90
   NAD+ + Benzyl alcohol <=> H+ + NADH + Benzaldehyde  (cytosol)

6. Benzaldehyde dehydrogenase, EC 1.2.1.29
   H2O + NAD+ + Benzaldehyde => 2 H+ + NADH + Benzoate  (cytosol)

7. Benzoate CoA ligase, EC 6.2.1.25
   ATP + CoA + 4 H+ + Benzoate => AMP + Diphosphate + Benzoyl-CoA  (cytosol)
   Genes: WP_038200777.1

Genes: WP_038200777.1, WP_010892593.1

Subsystem: Aromatic Compound degradation